L-fucose degradation in Clostridium fallax

Class: Carbohydrate degradation. Proteins placed by automatic annotation (unreviewed entries).

Sub-pathway: L-lactaldehyde and glycerone phosphate from L-fucose
Step 1 of 3: L-fucose isomerase (EC 5.3.1.25). Genes: fucI (SAMN05443638_11732, A0A1M4XCK0)
  L-fucose = L-fuculose [RHEA:17233]
